Organism: Rattus norvegicus (translated from human by orthology)
Evidence: text mining, prediction, high-throughput screens or automatic expansion of pathway diagrams; not curated as such by hand

Text-mined or predicted regulation:
1. Transcription factors without a cited paper, each regulates transcription of [this gene product]: A0A8I5ZMQ8, Egr1, Esr1, Foxa1, Gata3, Hnf4a, Prdm14, Tfap2c [PAZAR, DoRothEA confidence D]; Clock, Satb1 [ReMap, DoRothEA confidence D]

Target: Tekt5
Identifier: F7F3Q2
Protein name: Tektin-5